L-arginine biosynthesis in Burkholderia mallei ATCC 23344

Class: Amino-acid biosynthesis. Proteins placed by automatic annotation (unreviewed entries).

Sub-pathway: N(2)-acetyl-L-ornithine from L-glutamate
Step 1 of 4: amino-acid N-acetyltransferase (EC 2.3.1.1). Genes: argA (BMA1751, A0A0H2WG94)
  L-glutamate + acetyl-CoA = N-acetyl-L-glutamate + CoA + H(+) [RHEA:24292]
Step 3 of 4: N-acetyl-gamma-glutamyl-phosphate reductase (EC 1.2.1.38). Genes: argC (BMA2590, A0A0H2WEH7)
  N-acetyl-L-glutamate 5-semialdehyde + phosphate + NADP(+) = N-acetyl-L-glutamyl 5-phosphate + NADPH + H(+) [RHEA:21588]
Step 4 of 4: acetylornithine transaminase (EC 2.6.1.11). Genes: astC (BMA0591, A0A0H2WJY2), argD (BMA1967, A0A0H2WJZ9)
  N(2)-acetyl-L-ornithine + 2-oxoglutarate = N-acetyl-L-glutamate 5-semialdehyde + L-glutamate [RHEA:18049]

Sub-pathway: carbamoyl phosphate from bicarbonate
Step 1 of 1: carbamoyl-phosphate synthase (glutamine-hydrolyzing) (EC 6.3.5.5). Genes: carA (BMA0770, A0A0H2WJ49)
  hydrogencarbonate + L-glutamine + 2 ATP + H2O = carbamoyl phosphate + L-glutamate + 2 ADP + phosphate + 2 H(+) [RHEA:18633]
  L-glutamine + H2O = L-glutamate + NH4(+) [RHEA:15889]
Step 1 of 1: carbamoyl-phosphate synthase (glutamine-hydrolyzing) (EC 6.3.5.5); carbamoyl-phosphate synthase (ammonia) (EC 6.3.4.16). Genes: carB (BMA0772, A0A0H2WJY7)
  hydrogencarbonate + L-glutamine + 2 ATP + H2O = carbamoyl phosphate + L-glutamate + 2 ADP + phosphate + 2 H(+) [RHEA:18633]
  hydrogencarbonate + NH4(+) + 2 ATP = carbamoyl phosphate + 2 ADP + phosphate + 2 H(+) [RHEA:18029]

Sub-pathway: L-arginine from L-ornithine and carbamoyl phosphate
Step 3 of 3: argininosuccinate lyase (EC 4.3.2.1). Genes: BMA1620 (A0A0H2WF97)
  2-(N(omega)-L-arginino)succinate = fumarate + L-arginine [RHEA:24020]
